Organism: Aggregatimonas sangjinii. Proteins placed by automatic annotation (unreviewed entries).

Sub-pathway: AMP from ADP
Step 1 of 1: adenylate kinase (EC 2.7.4.3). Genes: adk (FGM00_13665, A0A5B7SVZ2)
  AMP + ATP = 2 ADP [RHEA:12973]

Sub-pathway: AMP from adenine
Step 1 of 1: adenine phosphoribosyltransferase (EC 2.4.2.7). Genes: apt (FGM00_12375, A0A5B7SV25)
  AMP + diphosphate = 5-phospho-alpha-D-ribose 1-diphosphate + adenine [RHEA:16609]

Pathway: AMP biosynthesis via salvage pathway (purine metabolism) in Aggregatimonas sangjinii.
